One subsystem of EMBL GEMs filamentous cyanobacterium ESFC 1, a genome-scale metabolic model of filamentous cyanobacterium ESFC 1: 3 reactions and 5 genes.
The model file names no subsystems; reactions are grouped by the subsystem or pathway that their identifiers have in BiGG, VMH, KEGG or MetaCyc, so a group may be only a fragment of its pathway.

1. Glycerol-3-phosphate dehydrogenase (FAD), EC 1.1.99.5
   FAD + Glycerol 3-phosphate => Dihydroxyacetone phosphate + FADH2  (cytosol)
   Genes: WP_018400077.1

2. Inositol 2-dehydrogenase, EC 1.1.1.18
   Myo-Inositol + NAD+ => H+ + NADH + 2-Inosose  (cytosol)
   Genes: WP_018397088.1 or WP_018399914.1

3. Ribulose-bisphosphate carboxylase, EC 4.1.1.39
   CO2 + H2O + D-Ribulose 1,5-bisphosphate => 2 3-Phospho-D-glycerate + 2 H+  (cytosol)
   Genes: WP_018398805.1 and WP_026222164.1

Subsystem: Central Metabolism